Organism: Siminovitchia acidinfaciens. Proteins placed by automatic annotation (unreviewed entries).

Sub-pathway: L-leucine from 3-methyl-2-oxobutanoate
Step 1 of 4: 2-isopropylmalate synthase (EC 2.3.3.13). Genes: leuA (D4T97_004690, A0A429Y3W2), leuA (D4T97_001000, A0A429Y6M5)
  3-methyl-2-oxobutanoate + acetyl-CoA + H2O = (2S)-2-isopropylmalate + CoA + H(+) [RHEA:21524]
Step 2 of 4: 3-isopropylmalate dehydratase (EC 4.2.1.33). Genes: leuC (D4T97_001010, A0A429Y6N1), leuD (D4T97_001015, A0A429Y6P7)
  (2R,3S)-3-isopropylmalate = (2S)-2-isopropylmalate [RHEA:32287]
Step 3 of 4: 3-isopropylmalate dehydrogenase (EC 1.1.1.85). Genes: leuB (D4T97_001005, A0A429Y6T7)
  (2R,3S)-3-isopropylmalate + NAD(+) = 4-methyl-2-oxopentanoate + CO2 + NADH [RHEA:32271]
Step 4 of 4: branched-chain-amino-acid transaminase (EC 2.6.1.42). Genes: ilvE (D4T97_000975, A0A429Y8G9)
  L-isoleucine + 2-oxoglutarate = (S)-3-methyl-2-oxopentanoate + L-glutamate [RHEA:24801]
  L-leucine + 2-oxoglutarate = 4-methyl-2-oxopentanoate + L-glutamate [RHEA:18321]
  L-valine + 2-oxoglutarate = 3-methyl-2-oxobutanoate + L-glutamate [RHEA:24813]
Step 4 of 4: branched-chain-amino-acid transaminase (EC 2.6.1.42). Genes: D4T97_014420 (A0A429XX47)
  L-valine + 2-oxoglutarate = 3-methyl-2-oxobutanoate + L-glutamate [RHEA:24813]
  L-leucine + 2-oxoglutarate = 4-methyl-2-oxopentanoate + L-glutamate [RHEA:18321]
  L-isoleucine + 2-oxoglutarate = (S)-3-methyl-2-oxopentanoate + L-glutamate [RHEA:24801]

Pathway: L-leucine biosynthesis (amino-acid biosynthesis) in Siminovitchia acidinfaciens.
